Organism: Homo sapiens

Components:
EEF2K (Eukaryotic elongation factor 2 kinase, UniProt O00418)
HSPA12B (Heat shock 70 kDa protein 12B, UniProt Q96MM6)

hu.MAP: huMAP3_12749.1
Evidence: machine learning method evidence used in automatic assertion (ECO:0008004)

Complex: Predicted complex EEF2K-HSPA12B
Complex Portal accession: CPX-23000